Propanoyl-CoA degradation in Actibacterium lipolyticum

Class: Metabolic intermediate metabolism. Proteins placed by automatic annotation (unreviewed entries).

Sub-pathway: succinyl-CoA from propanoyl-CoA
Step 1 of 3: propionyl-CoA carboxylase (EC 6.4.1.3). Genes: accA1_1 (COL8621_00873, A0A238JS46)
  propanoyl-CoA + hydrogencarbonate + ATP = (S)-methylmalonyl-CoA + ADP + phosphate + H(+) [RHEA:23720]
